Purine nucleoside salvage in Melghirimyces profundicolus

Class: Purine metabolism. Proteins placed by automatic annotation (unreviewed entries).

Member: purine-nucleoside phosphorylase (EC 2.4.2.1). Genes: C8P63_13528 (A0A2T6B474), C8P63_13527 (A0A2T6B479)
  a purine 2'-deoxy-D-ribonucleoside + phosphate = a purine nucleobase + 2-deoxy-alpha-D-ribose 1-phosphate [RHEA:36431]
